Riboflavin biosynthesis in Ophiocordyceps polyrhachis-furcata BCC 54312

Class: Cofactor biosynthesis. Proteins placed by automatic annotation (unreviewed entries).

Sub-pathway: 2-hydroxy-3-oxobutyl phosphate from D-ribulose 5-phosphate
Step 1 of 1: 3,4-dihydroxy-2-butanone-4-phosphate synthase (EC 4.1.99.12). Genes: L249_2699 (A0A367LRQ2)
  D-ribulose 5-phosphate = (2S)-2-hydroxy-3-oxobutyl phosphate + formate + H(+) [RHEA:18457]

Sub-pathway: riboflavin from 2-hydroxy-3-oxobutyl phosphate and 5-amino-6-(D-ribitylamino)uracil
Step 1 of 2: 6,7-dimethyl-8-ribityllumazine synthase (EC 2.5.1.78). Genes: L249_5813 (A0A367L076)
  (2S)-2-hydroxy-3-oxobutyl phosphate + 5-amino-6-(D-ribitylamino)uracil = 6,7-dimethyl-8-(1-D-ribityl)lumazine + phosphate + 2 H2O + H(+) [RHEA:26152]
